Beta-carotene biosynthesis in Fusarium tjaetaba

Class: Carotenoid biosynthesis. Proteins placed by automatic annotation (unreviewed entries).

Member: lycopene beta-cyclase (EC 5.5.1.19); 15-cis-phytoene synthase (EC 2.5.1.32). Genes: FTJAE_10973 (A0A8H5QW09)
  gamma-carotene = all-trans-beta-carotene [RHEA:32239]
  all-trans-lycopene = gamma-carotene [RHEA:32219]
  2 (2E,6E,10E)-geranylgeranyl diphosphate = 15-cis-phytoene + 2 diphosphate [RHEA:34475]
